A KEGG organism pathway
Organism: Alkalimarinus sediminis (Prokaryotes > Bacteria > other Gammaproteobacteria > Alkalimarinus)
Projected from a reference pathway through KEGG orthologs, so not all of it need apply to this organism.

[Reactions]
- 5-Carboxy-2-pentenoyl-CoA => (3S)-3-Hydroxyadipyl-CoA. 5-Carboxy-2-pentenoyl-CoA + H2O <=> (3S)-3-Hydroxyadipyl-CoA (R06942, EC 4.2.1.17). Catalysed by 3-hydroxyacyl-CoA dehydrogenase / enoyl-CoA hydratase / 3-hydroxybutyryl-CoA epimerase: NNL22_09030; 3-hydroxyacyl-CoA dehydrogenase / enoyl-CoA hydratase / 3-hydroxybutyryl-CoA epimerase / enoyl-CoA isomerase: fadB (NNL22_04870).
- (3S)-3-Hydroxyadipyl-CoA => 3-Oxoadipyl-CoA. (3S)-3-Hydroxyadipyl-CoA + NAD+ <=> 3-Oxoadipyl-CoA + NADH + H+ (R06941, EC 1.1.1.35). Catalysed by 3-hydroxyacyl-CoA dehydrogenase / enoyl-CoA hydratase / 3-hydroxybutyryl-CoA epimerase: NNL22_09030; 3-hydroxyacyl-CoA dehydrogenase / enoyl-CoA hydratase / 3-hydroxybutyryl-CoA epimerase / enoyl-CoA isomerase: fadB.
- Cyclohexane => Cyclohexanol. Cyclohexane + Oxygen + NADH + H+ <=> Cyclohexanol + NAD+ + H2O (R06945, EC 1.14.15.3). Catalysed by alkane 1-monooxygenase: NNL22_18325.

Name of this pathway: Caprolactam degradation - Alkalimarinus sediminis
KEGG pathway asem00930
Class: Metabolism > Xenobiotics biodegradation and metabolism
